Regulon: Solyc03g116100.2 targets
Species: Solanum lycopersicum
Database: PlantRegMap
Method: promoter motif matches that lie in conserved elements or pass the FunTFBS conservation filter

Targets with a functional binding site (FunTFBS) (90):
Solyc10g047560.1, Solyc12g010730.1, Solyc01g007220.2, Solyc07g063650.2, Solyc11g030550.1, Solyc01g111490.1, Solyc09g083100.1, Solyc05g054650.1, Solyc05g012210.2, Solyc05g053200.1, Solyc09g009350.2, Solyc11g065780.1, Solyc11g072070.1, Solyc12g096100.1, Solyc07g008840.2, Solyc10g050670.1, TSW12, Solyc02g082330.1, Solyc02g030400.1, Solyc09g014280.1, Solyc12g038190.1, Solyc06g054080.2, Solyc12g035830.1, Solyc08g069180.2, Solyc02g083370.1,
Solyc01g100810.2, Solyc12g016160.1, Solyc10g083440.1, Solyc10g083410.1, Solyc01g020310.1, Solyc03g121970.1, Solyc12g009690.1, Solyc10g086010.1, Solyc10g086360.1, Solyc01g090870.1, Solyc09g063060.2, Solyc01g009960.2, Solyc06g065440.1, Solyc09g089980.1, Solyc03g122220.1, Solyc08g074290.2, Solyc11g069030.1, Solyc10g047810.1, Solyc11g022460.1, Solyc11g056450.1, Solyc10g047260.1, Solyc07g005060.2, Solyc00g007140.1, Solyc07g008070.1, Solyc05g041490.1,
Solyc08g067630.2, ctu1, Solyc05g051110.1, Solyc01g100660.2, Solyc05g005740.2, Solyc07g063910.2, Solyc05g006250.1, Solyc06g050780.1, LE16, Solyc11g007770.1, Solyc12g019080.1, Solyc01g108120.2, Solyc12g043030.1, Solyc11g010340.1, Solyc07g042130.2, Solyc06g050320.2, Solyc03g111090.2, Solyc07g017250.2, Solyc04g024810.1, Solyc11g030720.1, Solyc09g009210.2, Solyc04g082000.2, Solyc02g093130.1, Solyc01g009580.1, Solyc10g005170.1,
ARF4, Solyc01g091770.2, Solyc07g064450.2, Solyc01g095170.2, Solyc04g078300.2, Solyc02g037630.1, Solyc09g072530.1, Solyc07g053730.2, Solyc00g007150.2, Solyc09g091230.2, Solyc12g049350.1, Solyc01g005110.2, Solyc11g008390.1, cel5, Solyc12g008900.1

Targets with a motif in a conserved element (557):
Solyc11g044670.1, Solyc01g102420.1, Solyc01g103640.2, Solyc00g244300.1, Solyc04g076010.2, Solyc09g059170.1, Solyc08g067960.2, Solyc11g039910.1, Solyc08g005390.1, Solyc07g021240.1, Solyc01g096860.1, Solyc09g098510.2, Solyc11g011110.1, Solyc03g033950.2, Solyc04g045540.1, Solyc06g074480.2, Solyc03g097420.2, Solyc12g038970.1, Solyc02g062660.2, Solyc12g014420.1, Solyc12g007130.1, Solyc12g038700.1, Solyc06g082270.1, psi14B, Solyc08g048430.2,
Solyc03g114440.1, Solyc02g062790.2, Solyc03g121420.2, Solyc10g051270.1, Solyc03g083590.2, Solyc03g110970.2, Solyc06g082610.2, Solyc03g025970.2, Solyc11g012420.1, Solyc01g096670.2, Solyc08g078450.2, Solyc02g091560.2, Solyc02g068260.1, BOP3, Solyc06g005230.1, PAL3, Solyc11g010320.1, Solyc08g065860.2, Solyc08g062680.1, Solyc01g005860.2, Solyc10g081780.1, Solyc11g007960.1, Solyc03g116590.2, Solyc02g067080.2, Solyc08g008610.2,
Solyc09g055850.2, Solyc10g047410.1, Solyc10g046820.1, Solyc12g032990.1, Solyc03g123580.2, Solyc03g007740.2, Solyc01g094840.2, Solyc03g013220.1, Solyc06g048470.2, Solyc07g049440.2, Solyc02g087850.1, Solyc01g102300.2, Solyc06g010030.2, Solyc11g006190.1, Solyc01g096030.2, Solyc12g009210.1, Solyc11g066660.1, mpka1;1, Solyc03g097680.2, Solyc01g102740.2, Solyc09g083280.2, Solyc06g064900.2, Solyc11g005730.1, Solyc07g053570.2, Solyc08g075650.2,
Solyc02g072040.2, Solyc01g068460.2, Solyc06g051460.2, Solyc08g078550.1, Solyc04g024920.1, Solyc08g081980.2, Solyc12g038100.1, Solyc08g061250.2, Solyc08g076860.2, Solyc06g084210.2, Solyc04g071860.2, Solyc06g053490.2, Solyc12g044610.1, Solyc01g104960.1, Solyc01g011490.1, Solyc05g052550.1, Solyc04g076950.2, Solyc01g017550.1, Solyc07g053140.2, Solyc10g061930.1, Solyc08g083190.2, Solyc07g052680.1, Solyc10g009480.2, Solyc05g018380.1, Solyc05g006550.2,
Solyc04g074720.2, Solyc04g024680.1, Solyc10g079020.1, Solyc04g049040.1, Solyc02g071420.2, Solyc09g090240.1, Solyc03g093860.1, Solyc08g075720.1, ARF6A, Solyc06g082220.2, Solyc09g066280.2, Solyc08g006750.2, Solyc11g065840.1, Solyc08g067240.2, Solyc02g078620.1, Solyc12g088340.1, Solyc10g084100.1, Solyc09g066300.1, Solyc02g088660.2, Solyc07g007820.2, Solyc01g096770.2, Solyc11g071750.1, Solyc05g050130.2, Solyc08g078290.1, Solyc10g039390.1,
Solyc03g112120.1, Solyc08g008240.2, Solyc05g013670.2, Solyc09g092460.2, Solyc08g075950.1, Solyc02g092090.1, Solyc09g048980.2, Solyc04g014380.2, Solyc11g056640.1, Solyc04g080970.2, Solyc02g092480.2, Solyc09g074810.2, Solyc10g085670.1, Solyc03g123630.2, Solyc12g096520.1, PKE1, Solyc09g091810.1, Solyc11g069570.1, Solyc02g082840.2, Solyc03g117340.1, Solyc06g068480.2, Solyc05g005380.1, Solyc02g089060.2, Solyc05g009470.2, Solyc07g061930.1,
Solyc09g092330.1, Solyc04g071090.2, Solyc04g007640.2, Solyc09g075830.2, Solyc07g062760.1, Solyc05g005760.2, Solyc04g077530.1, Solyc02g092210.1, Solyc07g063680.2, Solyc03g026250.1, Solyc07g056270.2, Solyc03g120620.2, Solyc12g095950.1, Solyc08g065940.2, NAM, Solyc07g064060.2, Solyc11g042760.1, Solyc06g043010.1, Solyc02g071120.2, Solyc03g111850.2, Solyc02g062650.2, Solyc01g009260.1, Solyc07g066190.1, Solyc03g114060.2, Solyc04g078260.1,
Solyc05g013440.2, Solyc10g011920.1, STP18, Solyc01g080300.2, Solyc09g082170.2, Solyc04g009330.2, Solyc01g091420.1, Solyc12g096940.1, Solyc02g077080.2, Solyc03g082910.2, Solyc01g079380.1, Solyc01g096320.2, TIP, Solyc06g054310.1, Solyc09g064270.2, Solyc11g011410.1, Solyc06g076820.1, Solyc04g049990.1, Solyc01g103590.2, Solyc11g010240.1, Solyc04g078150.2, Solyc06g048860.1, Solyc12g005500.1, CYP85A1, Solyc09g010680.2,
Solyc08g075080.2, Solyc08g065360.2, Solyc05g010590.2, Solyc04g049930.2, Solyc09g009680.2, Solyc07g041520.2, Solyc09g007950.1, Solyc12g044320.1, Solyc12g099290.1, Solyc01g109560.2, Solyc10g080570.1, Solyc05g053490.2, Solyc08g068830.2, Solyc08g007000.2, Solyc04g071100.1, Solyc12g014120.1, Solyc01g090590.2, Solyc08g075470.2, Solyc01g007590.2, Solyc10g081790.1, Solyc01g095280.2, Solyc01g105380.1, Solyc00g154980.1, Solyc01g007580.2, Solyc04g079360.1,
Solyc02g078030.1, Solyc12g056270.1, Solyc11g044470.1, Solyc01g111730.2, Ve2, Solyc12g006490.1, Solyc01g005660.1, DNApolalpha, Solyc02g082280.2, Solyc05g054680.1, Solyc07g043000.2, Solyc10g086030.1, Solyc08g079270.2, Solyc01g020140.2, ACC, Solyc06g053590.2, Solyc12g100040.1, Solyc12g038870.1, Solyc08g014470.2, Solyc01g096690.1, Solyc01g066560.2, Solyc03g013050.1, Solyc00g020030.1, Solyc06g076600.1, Solyc10g076930.1,
Solyc10g081040.1, Solyc10g078700.1, Solyc07g042460.1, Solyc06g082180.1, Solyc08g005430.2, Solyc09g090530.2, Solyc11g008020.1, Solyc09g059870.1, Solyc09g082500.2, Solyc03g019920.1, Solyc04g073950.1, Solyc06g064870.2, Solyc04g053130.2, Solyc03g007990.1, Solyc00g019730.1, Solyc09g011690.2, Solyc05g005260.1, Solyc07g005830.2, Solyc03g116720.1, Solyc12g088870.1, Solyc01g103450.2, Solyc01g014290.1, Solyc00g005460.1, Solyc11g069840.1, Solyc08g067260.2,
Solyc09g015280.1, Solyc01g087750.2, Solyc07g021040.1, Solyc12g006350.1, Solyc11g066890.1, Solyc02g011860.1, NITF, Solyc01g087580.2, Solyc07g043620.2, Solyc07g043590.2, Solyc12g014030.1, Solyc11g065220.1, Solyc03g093560.1, Solyc11g066300.1, Solyc01g103350.2, Solyc05g052560.1, Solyc05g007050.2, Solyc12g098760.1, Solyc01g103300.1, Solyc06g082480.2, Solyc08g062940.2, Solyc03g114940.2, Solyc02g055460.1, Solyc08g022180.1, Solyc09g018420.1,
Solyc10g062040.1, IAA13, Solyc09g066010.2, Solyc10g011880.1, Solyc08g067040.2, Solyc03g051660.1, Solyc01g104010.2, Solyc04g005480.1, Solyc10g052520.1, Solyc00g028960.1, Solyc05g015330.1, Solyc07g044760.2, Solyc11g071360.1, Solyc11g073150.1, Solyc02g083850.2, Solyc04g051730.1, Solyc01g081020.1, Solyc10g047200.1, Solyc05g018750.2, Solyc10g081720.1, Solyc11g045250.1, TPS1, Solyc10g086390.1, psi14A, Solyc02g085550.1,
Solyc11g017230.1, Solyc10g084560.1, ACI14, Solyc11g011180.1, Solyc08g068420.2, Solyc02g072150.2, Solyc07g052300.2, Solyc11g062060.1, Solyc05g054310.2, Solyc07g019460.2, Solyc02g083910.2, Solyc10g081520.1, Solyc01g087040.2, Solyc08g077700.2, Solyc11g072990.1, Solyc06g051610.1, Solyc02g081530.1, PAL5, Solyc12g036710.1, Solyc05g044620.1, Solyc05g041120.1, Solyc07g064320.1, Solyc03g007210.2, Solyc05g012380.2, psi14C,
Solyc12g098790.1, Solyc10g006360.1, Solyc09g065510.2, Solyc01g097490.1, Solyc06g064860.1, Solyc12g044170.1, Solyc02g082740.1, Solyc09g018690.2, Solyc09g090390.1, Solyc07g049320.2, Solyc11g067010.1, Solyc06g071510.2, Solyc11g011130.1, Solyc08g065150.1, Solyc11g030800.1, Solyc10g024410.1, Solyc07g066560.1, Solyc03g026090.2, Solyc11g069320.1, Solyc01g079580.2, Solyc01g107440.2, Solyc02g093170.2, Solyc01g073910.2, Solyc04g079800.2, Solyc09g008740.1,
Solyc01g100050.2, Solyc05g016130.1, Solyc05g009930.2, Solyc03g095780.1, Solyc11g068450.1, Solyc07g044780.2, Solyc04g081430.2, Solyc01g006410.2, Solyc06g053540.2, Solyc08g067370.1, Solyc02g032990.1, Solyc11g005320.1, Solyc10g009190.1, Solyc11g011880.1, Solyc01g010780.2, Solyc01g007290.1, Solyc04g077570.1, Solyc01g067360.2, Solyc12g098770.1, Solyc11g072000.1, YABBY2a, Solyc07g063350.2, Solyc01g096700.2, Solyc01g006370.2, Solyc09g010690.2,
Solyc02g080810.2, Solyc06g053240.2, Solyc05g026380.1, Solyc05g005350.1, Solyc01g008140.2, MAN2, Solyc11g013790.1, Solyc04g080070.1, Solyc02g065570.1, Solyc11g065210.1, Solyc05g050850.2, Solyc10g045220.1, Solyc03g113280.2, PIN1, Solyc11g007670.1, Solyc04g016270.1, Solyc02g091030.2, Solyc10g046810.1, Solyc04g080490.2, Solyc06g074360.2, Solyc05g050750.1, Solyc12g056720.1, Solyc11g017320.1, Solyc04g081080.1, Solyc03g034140.2,
Solyc09g075460.2, Solyc02g065160.1, SBT2, Solyc09g011840.1, Solyc11g017420.1, Solyc05g025970.1, Solyc12g062600.1, Solyc11g010270.1, Solyc10g011930.1, Solyc09g098400.1, Solyc04g082510.2, Solyc12g088200.1, Solyc06g050710.2, Solyc06g005680.2, Solyc06g036060.2, Solyc09g011680.1, Solyc06g083430.1, Solyc01g094800.2, Solyc01g099380.2, Solyc02g090900.2, Solyc03g026180.1, Solyc12g095930.1, Solyc09g015340.1, Solyc05g005360.1, Solyc06g050920.2,
Solyc04g007950.2, Solyc01g006880.2, Solyc01g067550.2, Solyc10g055490.1, Solyc02g090210.2, Solyc09g091400.2, Solyc11g066650.1, Solyc11g005780.1, EXPA8, Solyc11g044680.1, Solyc06g052050.2, Solyc05g018620.2, Solyc12g010890.1, Solyc10g074860.1, Solyc08g075790.2, Solyc11g072030.1, Solyc05g041360.1, Solyc05g009200.1, Solyc11g065630.1, Solyc12g007270.1, Solyc02g083570.2, Solyc07g006360.1, ABCG42, Solyc01g109120.2, Solyc01g009840.1,
Solyc06g066000.1, Solyc01g007390.1, Solyc01g095700.2, Solyc10g074790.1, Solyc06g065990.1, Solyc10g049860.1, Solyc03g006650.1, Solyc11g070000.1, Solyc08g044390.1, Solyc11g010360.1, Solyc08g062690.2, Solyc05g046120.2, Solyc01g009270.1, Solyc08g081030.1, Solyc02g094420.2, Solyc04g055050.1, Solyc12g055790.1, Solyc09g015880.2, Solyc01g103780.2, Solyc05g023980.1, Solyc03g116160.1, Solyc04g077600.2, Solyc08g067970.2, Solyc10g054330.1, Solyc01g096500.2,
Solyc02g072020.1, Solyc08g079110.2, Solyc09g091430.2, Solyc11g020540.1, Solyc01g067620.2, Solyc07g021750.1, Solyc06g076460.2, Solyc12g036640.1, Solyc06g065260.2, Solyc08g075660.1, ht1, Solyc01g095240.2, Solyc01g106340.2, Solyc03g113350.2, Solyc09g075180.2, Solyc02g083100.2, PSK1, Solyc03g008000.1, Solyc12g041950.1, Solyc12g062610.1, Solyc07g065320.2, Solyc07g045500.1, PRO1, Solyc09g089590.1, Solyc06g072040.1,
MLO, Solyc12g027610.1, Solyc07g052950.2, Solyc02g090690.1, Solyc12g096070.1, Solyc04g082480.2, Solyc06g065740.2, Solyc12g099090.1, Solyc10g081390.1, Solyc02g081890.2, Solyc06g065920.2, Solyc10g076360.1, Solyc02g071740.2, Solyc10g084070.1, Solyc02g071060.2, Solyc05g045930.1, Solyc06g073460.2, Solyc04g016000.2, Solyc04g081560.2, Solyc11g065590.1, Solyc01g096050.2, Solyc11g063580.1, Solyc02g067670.2, Solyc01g006790.2, ZEP,
Solyc03g051680.1, Solyc02g092200.2, Solyc03g026370.1, Solyc08g075060.2, Solyc08g060940.1, Solyc11g072080.1, Solyc03g013450.1
